# Benzoate degradation - Acinetobacter soli
KEGG pathway asol00362
Organism: Acinetobacter soli (Prokaryotes > Bacteria > other Gammaproteobacteria > Acinetobacter)
Projected from a reference pathway through KEGG orthologs, so not all of it need apply to this organism.
Class: Metabolism > Xenobiotics biodegradation and metabolism

Catechol ortho-cleavage, catechol => 3-oxoadipate (module M00568, complete in this genome)
Step 1: Catechol => cis,cis-Muconate. Catechol + Oxygen <=> cis,cis-Muconate (R00817, EC 1.13.11.1). Catalysed by catechol 1,2-dioxygenase: BEN76_06755.
Step 2: cis,cis-Muconate <=> (S)-5-Oxo-2,5-dihydrofuran-2-acetate (R06989, EC 5.5.1.1). Catalysed by muconate cycloisomerase: BEN76_06735.
Step 3: (S)-5-Oxo-2,5-dihydrofuran-2-acetate <=> 2-Oxo-2,3-dihydrofuran-5-acetate (R06990, EC 5.3.3.4). Catalysed by muconolactone D-isomerase: BEN76_06730.
Step 4: 2-Oxo-2,3-dihydrofuran-5-acetate => 3-Oxoadipate. 2-Oxo-2,3-dihydrofuran-5-acetate + H2O <=> 3-Oxoadipate (R02991, EC 3.1.1.24). Catalysed by 3-oxoadipate enol-lactonase: BEN76_06710, BEN76_04780.

Further reactions
* Cyclohexane-1-carboxylate => trans-4-Hydroxycyclohexanecarboxylate. Cyclohexane-1-carboxylate + 2 Reduced ferredoxin + Oxygen + 2 H+ <=> trans-4-Hydroxycyclohexanecarboxylate + 2 Oxidized ferredoxin + H2O (R13327, EC 1.14.15.40). Catalysed by 3-phenylpropionate/trans-cinnamate dioxygenase ferredoxin reductase component: BEN76_08675, BEN76_16500; ferredoxin, 2Fe-2S: BEN76_06955, BEN76_16495.
* 3-Oxoadipate => 3-Oxoadipyl-CoA. Succinyl-CoA + 3-Oxoadipate <=> Succinate + 3-Oxoadipyl-CoA (R02990, EC 2.8.3.6). Catalysed by 3-oxoadipate CoA-transferase, alpha subunit: BEN76_06725, BEN76_04725, BEN76_04760; 3-oxoadipate CoA-transferase, beta subunit: BEN76_06720, BEN76_04730, BEN76_04765.
* 3-Oxoadipyl-CoA => Succinyl-CoA + Acetyl-CoA. Succinyl-CoA + Acetyl-CoA <=> CoA + 3-Oxoadipyl-CoA (R00829, EC 2.3.1.16, 2.3.1.174). Catalysed by acetyl-CoA acyltransferase: fadA (BEN76_14770); 3-oxoadipyl-CoA thiolase: BEN76_04770, BEN76_06715.
* 3,4-Dihydroxybenzoate => 3-Carboxy-cis,cis-muconate. 3,4-Dihydroxybenzoate + Oxygen <=> 3-Carboxy-cis,cis-muconate (R01631, EC 1.13.11.3). Catalysed by protocatechuate 3,4-dioxygenase, alpha subunit: BEN76_04800; protocatechuate 3,4-dioxygenase, beta subunit: BEN76_04795.
* 3-Carboxy-cis,cis-muconate => 2-Carboxy-2,5-dihydro-5-oxofuran-2-acetate. 2-Carboxy-2,5-dihydro-5-oxofuran-2-acetate <=> 3-Carboxy-cis,cis-muconate (R03307, EC 5.5.1.2). Catalysed by 3-carboxy-cis,cis-muconate cycloisomerase: BEN76_04775.
* 2-Carboxy-2,5-dihydro-5-oxofuran-2-acetate <=> 2-Oxo-2,3-dihydrofuran-5-acetate. 2-Carboxy-2,5-dihydro-5-oxofuran-2-acetate <=> 2-Oxo-2,3-dihydrofuran-5-acetate + CO2 (R03470, EC 4.1.1.44). Catalysed by 4-carboxymuconolactone decarboxylase: BEN76_02120, BEN76_03450, BEN76_04790.
* 4-Hydroxybenzoate <=> 3,4-Dihydroxybenzoate. 4-Hydroxybenzoate + Oxygen + NADPH + H+ <=> 3,4-Dihydroxybenzoate + NADP+ + H2O (R01298, EC 1.14.13.2). Catalysed by p-hydroxybenzoate 3-monooxygenase: BEN76_04835.
* 3-Hydroxypimeloyl-CoA => 3-Oxopimeloyl-CoA. 3-Hydroxypimeloyl-CoA + NAD+ <=> 3-Oxopimeloyl-CoA + NADH + H+ (R05305, EC 1.1.1.35). Catalysed by 3-hydroxyacyl-CoA dehydrogenase / enoyl-CoA hydratase / 3-hydroxybutyryl-CoA epimerase: BEN76_00110; 3-hydroxyacyl-CoA dehydrogenase / enoyl-CoA hydratase / 3-hydroxybutyryl-CoA epimerase / enoyl-CoA isomerase: BEN76_14775.
* 3-Oxopimeloyl-CoA => Glutaryl-CoA. 3-Oxopimeloyl-CoA + CoA <=> Glutaryl-CoA + Acetyl-CoA (R05586, EC 2.3.1.16). Catalysed by acetyl-CoA acyltransferase: fadA.
* Glutaryl-CoA => Crotonoyl-CoA. Glutaryl-CoA + Electron-transferring flavoprotein <=> Crotonoyl-CoA + Reduced electron-transferring flavoprotein + CO2 (R02488, EC 1.3.8.6). Catalysed by glutaryl-CoA dehydrogenase: BEN76_04510.
* Crotonoyl-CoA => (S)-3-Hydroxybutanoyl-CoA. (S)-3-Hydroxybutanoyl-CoA <=> Crotonoyl-CoA + H2O (R03026, EC 4.2.1.17). Catalysed by enoyl-CoA hydratase: BEN76_05340, BEN76_04705; 3-hydroxyacyl-CoA dehydrogenase / enoyl-CoA hydratase / 3-hydroxybutyryl-CoA epimerase: BEN76_00110; 3-hydroxyacyl-CoA dehydrogenase / enoyl-CoA hydratase / 3-hydroxybutyryl-CoA epimerase / enoyl-CoA isomerase: BEN76_14775.
* (S)-3-Hydroxybutanoyl-CoA => Acetoacetyl-CoA. (S)-3-Hydroxybutanoyl-CoA + NADP+ <=> Acetoacetyl-CoA + NADPH + H+ (R01976, EC 1.1.1.157). Catalysed by 3-hydroxybutyryl-CoA dehydrogenase: BEN76_04700.
* Acetoacetyl-CoA => Acetyl-CoA. 2 Acetyl-CoA <=> CoA + Acetoacetyl-CoA (R00238, EC 2.3.1.16, 2.3.1.9). Catalysed by acetyl-CoA C-acetyltransferase: BEN76_00115, BEN76_02195, BEN76_05795, BEN76_10080, BEN76_16435, BEN76_16455; acetyl-CoA acyltransferase: fadA.
* Benzoate => (1R,6S)-1,6-Dihydroxycyclohexa-2,4-diene-1-carboxylate. Benzoate + NADH + H+ + Oxygen <=> (1R,6S)-1,6-Dihydroxycyclohexa-2,4-diene-1-carboxylate + NAD+ (R05621, EC 1.14.12.10). Catalysed by benzoate/toluate 1,2-dioxygenase subunit alpha: BEN76_06780; benzoate/toluate 1,2-dioxygenase subunit beta: BEN76_06775; benzoate/toluate 1,2-dioxygenase reductase component: BEN76_06770.
* (1R,6S)-1,6-Dihydroxycyclohexa-2,4-diene-1-carboxylate => Catechol. (1R,6S)-1,6-Dihydroxycyclohexa-2,4-diene-1-carboxylate + NAD+ <=> Catechol + NADH + CO2 + H+ (R00813, EC 1.3.1.25). Catalysed by dihydroxycyclohexadiene carboxylate dehydrogenase: BEN76_06765.
* Benzoate => (1R,6S)-1,6-Dihydroxycyclohexa-2,4-diene-1-carboxylate. Benzoate + NADPH + H+ + Oxygen <=> (1R,6S)-1,6-Dihydroxycyclohexa-2,4-diene-1-carboxylate + NADP+ (R05622, EC 1.14.12.10). Catalysed by benzoate/toluate 1,2-dioxygenase subunit alpha: BEN76_06780; benzoate/toluate 1,2-dioxygenase subunit beta: BEN76_06775; benzoate/toluate 1,2-dioxygenase reductase component: BEN76_06770.

Modules complete in this genome
* Benzoate degradation, benzoate => catechol / methylbenzoate => methylcatechol (M00551)
* Catechol ortho-cleavage, catechol => 3-oxoadipate (M00568)
